# RNA processing > pre-RNA splicing > U2-type-intron-specific major spliceosome > U2 small nuclear ribonucleoprotein particle (snRNP) > pre-mRNA splicing factor (SPF30)

Organism: Glycine max
Source: MapMan bin assignment (MapMan store resource 533)

Genes assigned to this bin (2):
- LOC100795070 (survival of motor neuron-related-splicing factor 30)
- LOC100807248 (survival of motor neuron-related-splicing factor 30)

Identifier: 16.1.1.2.5
Parent bin: RNA processing > pre-RNA splicing > U2-type-intron-specific major spliceosome > U2 small nuclear ribonucleoprotein particle (snRNP)
